One subsystem of Path2Models BMID000000141973, a genome-scale metabolic model of Rickettsia parkeri (strain Portsmouth): 7 reactions and 5 genes.
The model assigns no subsystems; reactions are grouped by the KEGG pathway of their KEGG reaction, so a group may be only a fragment of its pathway. Arrows are two-way because the pipeline did not curate directions.

1. R07765, EC 1.3.1.93
   H(+) + NADH(2-) + (2E)-Octadecenoyl-[acp] ⇌ Octadecanoyl-[acyl-carrier protein] + NAD(+)  (intracellular)
   Genes: MC1_02790

2. Acyl-[acyl-carrier-protein],hydrogen-donor:oxygen oxidoreductase, EC 1.14.19.2
   Oleoyl-[acyl-carrier protein] + 2 H2O + an oxidized electron acceptor ⇌ Octadecanoyl-[acyl-carrier protein] + AH2 + dioxygen  (intracellular)
   Genes: MC1_00385

3. steroyl-CoA,hydrogen-donor:oxygen oxidoreductase, EC 1.14.19.1
   2 H(+) + 2 ferrocytochrome b5 + stearoyl-CoA(4-) + dioxygen ⇌ 2 ferricytochrome b5 + 2 H2O + oleoyl-CoA(4-)  (intracellular)
   Genes: MC1_00385

4. R07764, EC 4.2.1.134
   H2O + (2E)-Octadecenoyl-[acp] ⇌ 3-Hydroxyoctadecanoyl-[acp]  (intracellular)
   Genes: MC1_00060

5. R07763, EC 1.1.1.100
   H(+) + 3-Oxostearoyl-[acp] + NADPH ⇌ 3-Hydroxyoctadecanoyl-[acp] + NADP(+)  (intracellular)
   Genes: MC1_06560

6. R07759, EC 1.1.1.-, 1.1.1.211, 1.1.1.330
   H(+) + 3-oxooctadecanoyl-CoA(4-) + NADPH ⇌ 3-hydroxyoctadecanoyl-CoA(4-) + NADP(+)  (intracellular)
   Genes: MC1_06560

7. R07762, EC 2.3.1.179, 2.3.1.199, 2.3.1.41
   CO(2) + 3-Oxostearoyl-[acp] + holo-[acyl-carrier protein] ⇌ carboxyacetyl-[acyl-carrier protein] + palmitoyl-[acyl-carrier protein]  (intracellular)
   Genes: MC1_06570

Subsystem: Biosynthesis of unsaturated fatty acids